Organism: Populus trichocarpa
Source: MapMan bin assignment (PLAZA 5.0)

Genes assigned to this bin (5):
LOC7463725 LOC7462273 LOC7465529 LOC7490837 LOC18094383

MapMan bin: Multi-process regulation > Programmed Cell Death (PCD) system > vacuole-mediated cell death > cysteine proteinase (VPE)
Identifier: 27.2.4.1
Parent bin: Multi-process regulation > Programmed Cell Death (PCD) system > vacuole-mediated cell death
